Organism: Knoellia subterranea KCTC 19937. Proteins placed by automatic annotation (unreviewed entries).

Other members. Genes: N803_00920 (A0A0A0JNX9)

Pathway: methylamine degradation (one-carbon metabolism) in Knoellia subterranea KCTC 19937.
